A KEGG organism pathway
Organism: Bubalus kerabau (carabao) (Eukaryotes > Animals > Mammals > Artiodactyla)
Projected from a reference pathway through KEGG orthologs, so not all of it need apply to this organism.
Only part of this genome's gene assignments is listed here.

[Interactions and regulation (reference wiring, genes placed by orthology)]
- RAPGEF4/RAPGEF3 activates RAP1B.
- RAP1B activates the complex of ITGB1/129637122 [ITGB1] + ITGA4, the complex of ITGAL + ITGB2 and the complex of ITGAM + ITGB2.
- The complex of ITGAL + ITGB2 activates VAV2/VAV1/VAV3.
- The complex of ITGAL + ITGB2 acts indirectly on PTK2B.
- VAV2/VAV1/VAV3 activates RHOA.
- RHOA activates ROCK1/ROCK2.
- ROCK1/ROCK2 activates MYL2 group (MYL2, MYL7, MYL9, MYL11).
- PTK2B acts indirectly on VAV2/VAV1/VAV3.
- VAV2/VAV1/VAV3 activates RAC2, 129650209 [CDC42] and RAC1.
- JAM3 binds the complex of ITGB2 + ITGAM.
- F11R binds the complex of ITGB2 + ITGAL.
- MSN/EZR acts indirectly on ACTB/ACTG1.
- PIK3CA group (PIK3CA, PIK3CB, PIK3CD, PIK3R2, PIK3R1, PIK3R3) acts indirectly on RAC1.
- RAC1 activates the complex of CYBB + 129631311 [CYBA] + NCF2 + NCF4.
- MSN/EZR binds 129625677 [ICAM1].
- 129625677 [ICAM1] binds the complex of ITGAL + ITGB2.
- 129625677 [ICAM1] activates PLCG1/PLCG2.
- 129625677 [ICAM1] acts indirectly on RHOA.
- RHOA acts indirectly on PTK2, PXN and BCAR1.
- ROCK1/ROCK2 activates MYL2 group by phosphorylation.
- MYL2 group activates ACTB/ACTG1.
- ACTB/ACTG1 binds CTNNA1/CTNNA3.
- CTNNA1/CTNNA3 binds CTNNB1.
- THY1 binds the complex of ITGAM + ITGB2.
- THY1 inhibits ARHGAP35/ARHGAP5.
- ARHGAP35/ARHGAP5 inhibits RHOA.
- CXCL12 binds CXCR4.
- CXCR4 binds GNAI2/GNAI3/GNAI1.
- CXCR4 acts indirectly on PTK2B.
- GNAI2/GNAI3/GNAI1 activates PIK3CA group.
- PIK3CA group activates ITK/TXK.
- ITK/TXK activates VAV2/VAV1/VAV3.
- JAM2 binds the complex of ITGB1/129637122 [ITGB1] + ITGA4.
- CD99/CD99L2 binds CD99/CD99L2.
- PRKCA/PRKCB/PRKCG acts indirectly on PTK2, PXN and BCAR1.
- RAP1B inhibits RHOA and SIPA1.
- RAP1B binds AFDN.
- CLDN20 group (CLDN20, CLDN10, CLDN25, CLDN5, CLDN4, CLDN3, CLDN9, CLDN6, CLDN2, CLDN34, CLDN23, CLDN1, CLDN8, CLDN17, CLDN16, CLDN11, CLDN18, CLDN14, CLDN7, CLDN19, CLDN12, OCLN, ESAM, 129644392 [CLDN], 129644648 [CLDN]) binds CLDN20 group.
- CDH5 binds CTNND1 and CTNNB1.
- CDH5 dissociates from CDH5.

[Genes]
- PIK3CA (129643848): phosphatidylinositol-4,5-bisphosphate 3-kinase catalytic subunit alpha/beta/delta [K00922; EC 2.7.1.153]
- PIK3CB (129644127): phosphatidylinositol-4,5-bisphosphate 3-kinase catalytic subunit alpha/beta/delta [K00922; EC 2.7.1.153]
- PIK3CD (129653077): phosphatidylinositol-4,5-bisphosphate 3-kinase catalytic subunit alpha/beta/delta [K00922; EC 2.7.1.153]
- PLCG1 (129625944): phosphatidylinositol phospholipase C, gamma-1 [K01116; EC 3.1.4.11]
- MMP2 (129631481): matrix metalloproteinase-2 (gelatinase A) [K01398; EC 3.4.24.24]
- CTNNB1 (129635398): catenin beta 1 [K02105]
- PIK3R2 (129623668): phosphoinositide-3-kinase regulatory subunit alpha/beta/delta [K02649]
- PIK3R1 (129633234): phosphoinositide-3-kinase regulatory subunit alpha/beta/delta [K02649]
- PIK3R3 (129655509): phosphoinositide-3-kinase regulatory subunit alpha/beta/delta [K02649]
- PRKCA (129648527): classical protein kinase C alpha type [K02677; EC 2.7.11.13]
- CXCR4 (129646491): C-X-C chemokine receptor type 4 [K04189]
- RAPGEF4 (129646286): Rap guanine nucleotide exchange factor 4 [K04351]
- RAC1 (129638016): Ras-related C3 botulinum toxin substrate 1 [K04392]
- 129650209: cell division control protein 42 [K04393]
- MAPK12 (129636274): p38 MAP kinase [K04441; EC 2.7.11.24]
- MAPK11 (129636337): p38 MAP kinase [K04441; EC 2.7.11.24]
- MAPK14 (129645985): p38 MAP kinase [K04441; EC 2.7.11.24]
- MAPK13 (129645986): p38 MAP kinase [K04441; EC 2.7.11.24]
- RHOA (129635364): Ras homolog gene family, member A [K04513]
- ROCK1 (129636153): Rho-associated protein kinase 1 [K04514; EC 2.7.11.39]
- GNAI2 (129634986): guanine nucleotide-binding protein G(i) subunit alpha [K04630]
- GNAI3 (129655005): guanine nucleotide-binding protein G(i) subunit alpha [K04630]
- GNAI1 (129659070): guanine nucleotide-binding protein G(i) subunit alpha [K04630]
- CTNND1 (129627706): catenin (cadherin-associated protein), delta 1 [K05690]
- CTNNA1 (129633124): catenin alpha [K05691]
- CTNNA3 (129659348): catenin alpha [K05691]
- ACTB (129638116): actin beta/gamma 1 [K05692]
- ACTG1 (129648746): actin beta/gamma 1 [K05692]
- ACTN1 (129621715): actinin alpha 1/4 [K05699]
- ACTN4 (129632115): actinin alpha 1/4 [K05699]
- VCL (129620501): vinculin [K05700]
- AFDN (129620253): afadin [K05702]
- ITGAL (129637387): integrin alpha L [K05718]
- ITGB1 (129625395): integrin beta 1 [K05719]
- 129637122: integrin beta 1 [K05719]
- PTK2 (129626528): focal adhesion kinase 1 [K05725; EC 2.7.10.2]
- BCAR1 (129631019): breast cancer anti-estrogen resistance 1 [K05726]
- VAV2 (129623736): guanine nucleotide exchange factor VAV [K05730]
- VAV1 (129626742): guanine nucleotide exchange factor VAV [K05730]
- VAV3 (129655034): guanine nucleotide exchange factor VAV [K05730]
- ARHGAP35 (129632013): glucocorticoid receptor DNA-binding factor 1 [K05732]
- PXN (129630402): paxillin [K05760]
- MSN (129640301): moesin [K05763]
- PLCG2 (129630901): phosphatidylinositol phospholipase C, gamma-2 [K05859; EC 3.1.4.11]
- PTK2B (129650391): focal adhesion kinase 2 [K05871; EC 2.7.10.2]
- CLDN20 (129620179): claudin [K06087]
- CLDN10 (129624680): claudin [K06087]
- CLDN25 (129628293): claudin [K06087]
- CLDN5 (129629644): claudin [K06087]
- CLDN4 (129637458): claudin [K06087]
- CLDN3 (129637551): claudin [K06087]
- CLDN9 (129637925): claudin [K06087]
- CLDN6 (129637946): claudin [K06087]
- CLDN2 (129638941): claudin [K06087]
- CLDN34 (129641147): claudin [K06087]
- CLDN23 (129643098): claudin [K06087]
- CLDN1 (129643720): claudin [K06087]
- 129644392: claudin [K06087]
- 129644648: claudin [K06087]
- CLDN8 (129644741): claudin [K06087]
- CLDN17 (129644742): claudin [K06087]
- CLDN16 (129644884): claudin [K06087]
- CLDN11 (129644929): claudin [K06087]
- CLDN18 (129645008): claudin [K06087]
- CLDN14 (129645044): claudin [K06087]
- CLDN7 (129649365): claudin [K06087]
- CLDN19 (129656285): claudin [K06087]
- CLDN12 (129658846): claudin [K06087]
- OCLN (129633219): occludin [K06088]
- F11R (129656633): junctional adhesion molecule 1 [K06089]
- VASP (129630587): vasodilator-stimulated phosphoprotein [K06274]
- ITGAM (129637773): integrin alpha M [K06461]
- ITGB2 (129644276): integrin beta 2 [K06464]
- ITGA4 (129646190): integrin alpha 4 [K06483]
- 129625677: intercellular adhesion molecule 1 [K06490]
- THY1 (129628821): Thy-1 cell surface antigen [K06514]
- CD99 (129638455): CD99 antigen [K06520]
- CD99L2 (129638791): CD99 antigen [K06520]
- CDH5 (129630853): cadherin 5, type 2, VE-cadherin [K06533]
- JAM2 (129643362): junctional adhesion molecule 2 [K06735]
- JAM3 (129652503): junctional adhesion molecule 3 [K06785]
- ESAM (129652547): endothelial cell adhesion molecule [K06787]
- PTPN11 (129630170): tyrosine-protein phosphatase non-receptor type 11 [K07293; EC 3.1.3.48]
- ITK (129636854): IL2-inducible T-cell kinase [K07363; EC 2.7.10.2]
- RAP1B (129651251): Ras-related protein Rap-1B [K07836]
- RAC2 (129647002): Ras-related C3 botulinum toxin substrate 2 [K07860]
- RHOH (129657217): Ras homolog gene family, member H [K07873]
- EZR (129620214): ezrin [K08007]
- 129631311: cytochrome b-245, alpha polypeptide [K08009]
- NCF2 (129653335): neutrophil cytosolic factor 2 [K08010]
- NCF4 (129641465): neutrophil cytosolic factor 4 [K08012]
- SIPA1 (129652321): signal-induced proliferation-associated gene 1 [K08013]
- RAPGEF3 (129652833): Rap guanine nucleotide exchange factor 3 [K08014]
- TXK (129657838): tyrosine-protein kinase TXK [K08016; EC 2.7.10.2]
- CXCL12 (129621972): C-X-C motif chemokine 12 [K10031]
- MYL2 (129629903): myosin regulatory light chain 2 [K10351]
- MYL7 (129658594): myosin regulatory light chain 7 [K12754]
- MYL9 (129625901): myosin regulatory light chain 9 [K12755]
- MYL11 (129637599): fast skeletal myosin light chain 2 [K12758]
- ARHGAP5 (129634311): Rho GTPase-activating protein 5 [K13709]
- ROCK2 (129623455): Rho-associated protein kinase 2 [K17388; EC 2.7.11.39]
- PRKCB (129637479): classical protein kinase C beta type [K19662; EC 2.7.11.13]
- PRKCG (129630740): classical protein kinase C gamma type [K19663; EC 2.7.11.13]
- CYBB (129639315): NADPH oxidase 2 [K21421; EC 1.-.-.-]

The pathway described above: Leukocyte transendothelial migration - Bubalus kerabau (carabao)
KEGG pathway bke04670
Class: Organismal Systems > Immune system

Leukocyte migaration from the blood into tissues is vital for immune surveillance and inflammation. During this diapedesis of leukocytes, the leukocytes bind to endothelial cell adhesion molecules (CAM) and then migrate across the vascular endothelium. A leukocyte adherent to CAMs on the endothelial cells moves forward by leading-edge protrusion and retraction of its tail. In this process, alphaL /beta2 integrin activates through Vav1, RhoA, which subsequently activates the kinase p160ROCK. ROCK activation leads to MLC phosphorylation, resulting in retraction of the actin cytoskeleton. Moreover, Leukocytes activate endothelial cell signals that stimulate endothelial cell retraction during localized dissociation of the endothelial cell junctions. ICAM-1-mediated signals activate an endothelial cell calcium flux and PKC, which are required for ICAM-1 dependent leukocyte migration. VCAM-1 is involved in the opening of the "endothelial passage" through which leukocytes can extravasate. In this regard, VCAM-1 ligation induces NADPH oxidase activation and the production of reactive oxygen species (ROS) in a Rac-mediated manner, with subsequent activation of matrix metallopoteinases and loss of VE-cadherin-mediated adhesion.
